One subsystem of EMBL GEMs Devosia lucknowensis L15, a genome-scale metabolic model of Devosia lucknowensis L15: 3 reactions and 1 gene.
The model file names no subsystems; reactions are grouped by the subsystem or pathway that their identifiers have in BiGG, VMH, KEGG or MetaCyc, so a group may be only a fragment of its pathway.

reaction | equation | compartment | EC | gene rule | PMID
4 carboxy 2 hydroxymuconate 6 semialdehyde dehydrogenase | H2O + Nicotinamide adenine dinucleotide + 2-Hydroxy-5-carboxymethylmuconate-Semialdehyde → 2 H+ + Nicotinamide adenine dinucleotide - reduced + 5-Carboxymethyl-2-hydroxymuconate | cytosol | 1.2.1.60 | - | -
5 carboxymethyl 2 hydroxymuconate delta isomerase | 5-Carboxymethyl-2-hydroxymuconate → 5-Carboxy-2-oxohept-3-enedioate | cytosol | 5.3.3.10 | - | -
2-hydroxyhepta-2,4-diene-1,7-dioate isomerase | 2-Hydroxyhepta-2-4-dienedioate ⇌ 2-Oxohept-3-ene-1,7-dioate | cytosol | - | WP_086470679.1 | -

Subsystem: Tyrosine metabolism